# Enzyme classification > EC_4 lyases > EC_4.2 carbon-oxygen lyase

Organism: Daucus carota
Source: MapMan bin assignment (PLAZA 5.0)

Genes assigned to this bin (21):
- DCAR_000278
- DCAR_002080
- DCAR_012965
- DCAR_012966
- DCAR_013293
- DCAR_013295
- DCAR_014944
- DCAR_015236
- DCAR_017756
- DCAR_018547
- DCAR_019067
- DCAR_019158
- DCAR_019208
- DCAR_020781
- DCAR_020782
- DCAR_026971
- DCAR_026972
- DCAR_030758
- DCAR_031040
- DCAR_031916
- DCAR_032119

Identifier: 50.4.2
Parent bin: Enzyme classification > EC_4 lyases
